# Secondary metabolism > phenolics > flavonoid biosynthesis > anthocyanidins > dihydroflavonol 4-reductase

Organism: Amborella trichopoda
Source: MapMan bin assignment (PLAZA 5.0)

Genes assigned to this bin (1):
- ATR0568G011

Identifier: 9.2.2.10.1
Parent bin: Secondary metabolism > phenolics > flavonoid biosynthesis > anthocyanidins
